Pathway: Ascorbate and aldarate metabolism - Pseudomonas hamedanensis
KEGG pathway phv00053
Organism: Pseudomonas hamedanensis (Prokaryotes > Bacteria > other Gammaproteobacteria > Pseudomonas)
The steps and any description are KEGG's general ones. This genome's genes are matched to them by orthology.
Only part of this genome's gene assignments is listed here.
Class: Metabolism > Carbohydrate metabolism

[UDP-GlcA/GalA biosynthesis, UDP-Glc => UDP-GlcA => UDP-GalA (module M00999, complete in this genome)]
Step 1: UDP-glucose => UDP-glucuronate. UDP-glucose + H2O + 2 NAD+ <=> UDP-glucuronate + 2 NADH + 2 H+ (R00286, EC 1.1.1.22). Catalysed by UDPglucose 6-dehydrogenase: HU739_004440, HU739_004525, HU739_007335.
Step 2: UDP-glucuronate <=> UDP-D-galacturonate (R01385, EC 5.1.3.6). Catalysed by UDP-glucuronate 4-epimerase: HU739_007340.

[Further reactions]
* D-Glucarate <=> 5-Dehydro-4-deoxy-D-glucarate. D-Glucarate <=> 5-Dehydro-4-deoxy-D-glucarate + H2O (R02752, EC 4.2.1.40). Catalysed by glucarate dehydratase: gudD (HU739_000905), HU739_006000.
* 5-Dehydro-4-deoxy-D-glucarate <=> 2,5-Dioxopentanoate. 5-Dehydro-4-deoxy-D-glucarate <=> 2,5-Dioxopentanoate + H2O + CO2 (R02279, EC 4.2.1.41). Catalysed by 5-dehydro-4-deoxyglucarate dehydratase: kdgD (HU739_013355).
* 2,5-Dioxopentanoate <=> 2-Oxoglutarate. 2,5-Dioxopentanoate + NADP+ + H2O <=> 2-Oxoglutarate + NADPH + H+ (R00264, EC 1.2.1.26). Catalysed by 2,5-dioxopentanoate dehydrogenase: HU739_005675, HU739_006380.
* D-Glucarate <=> 2-Dehydro-3-deoxy-D-glucarate. D-Glucarate <=> 2-Dehydro-3-deoxy-D-glucarate + H2O (R08056, EC 4.2.1.40). Catalysed by glucarate dehydratase: gudD, HU739_006000.
* D-Galacturonate => D-Galactaro-1,5-lactone. D-Galacturonate + NAD+ <=> D-Galactaro-1,5-lactone + NADH + H+ (R10841, EC 1.1.1.203). Catalysed by uronate dehydrogenase: HU739_002035.
* L-Arabinonate <=> 2-Dehydro-3-deoxy-L-arabinonate. L-Arabinonate <=> 2-Dehydro-3-deoxy-L-arabinonate + H2O (R02522, EC 4.2.1.25). Catalysed by L-arabonate dehydrase: HU739_005690.
* D-Galactarate <=> 5-Dehydro-4-deoxy-D-glucarate. D-Galactarate <=> 5-Dehydro-4-deoxy-D-glucarate + H2O (R05608, EC 4.2.1.42). Catalysed by galactarate dehydratase: garD (HU739_013340).

[Modules complete in this genome]
* UDP-GlcA/GalA biosynthesis, UDP-Glc => UDP-GlcA => UDP-GalA (M00999)
